A KEGG organism pathway
Organism: Mycolicibacterium fluoranthenivorans (Prokaryotes > Bacteria > Actinomycetota > Mycolicibacterium)
Derived from the reference map by orthology, which does not show that the pathway is active here.
Only part of this genome's gene assignments is listed here.

[Reactions]
- 5-Carboxy-2-pentenoyl-CoA => (3S)-3-Hydroxyadipyl-CoA. 5-Carboxy-2-pentenoyl-CoA + H2O <=> (3S)-3-Hydroxyadipyl-CoA (R06942, EC 4.2.1.17). Catalysed by enoyl-CoA hydratase: HZU40_26455, HZU40_29430; 3-hydroxyacyl-CoA dehydrogenase / enoyl-CoA hydratase / 3-hydroxybutyryl-CoA epimerase: HZU40_31710.
- (3S)-3-Hydroxyadipyl-CoA => 3-Oxoadipyl-CoA. (3S)-3-Hydroxyadipyl-CoA + NAD+ <=> 3-Oxoadipyl-CoA + NADH + H+ (R06941, EC 1.1.1.35). Catalysed by 3-hydroxyacyl-CoA dehydrogenase / enoyl-CoA hydratase / 3-hydroxybutyryl-CoA epimerase: HZU40_31710.

This pathway is Caprolactam degradation - Mycolicibacterium fluoranthenivorans.
KEGG pathway mflu00930
Class: Metabolism > Xenobiotics biodegradation and metabolism
